L-threonine biosynthesis in Butyricicoccus porcorum

Class: Amino-acid biosynthesis. Proteins placed by automatic annotation (unreviewed entries).

Sub-pathway: L-threonine from L-aspartate
Step 1 of 5: aspartate kinase (EC 2.7.2.4). Genes: CBW42_00870 (A0A252F7Q9)
  L-aspartate + ATP = 4-phospho-L-aspartate + ADP [RHEA:23776]
Step 3 of 5: homoserine dehydrogenase (EC 1.1.1.3). Genes: CBW42_00725 (A0A252F7Q1), CBW42_00880 (A0A252F7R0)
  L-homoserine + NADP(+) = L-aspartate 4-semialdehyde + NADPH + H(+) [RHEA:15761]
Step 4 of 5: homoserine kinase (EC 2.7.1.39). Genes: thrB (CBW42_00875, A0A252F827)
  L-homoserine + ATP = O-phospho-L-homoserine + ADP + H(+) [RHEA:13985]
Step 5 of 5: threonine synthase (EC 4.2.3.1). Genes: CBW42_12485 (A0A252F1N8)
  O-phospho-L-homoserine + H2O = L-threonine + phosphate [RHEA:10840]

Not placed at a step:
Other members. Genes: CBW42_09050 (A0A252F306)
